Central Metabolism in Amycolatopsis rubida DSM 44637
Subsystem of EMBL GEMs Amycolatopsis rubida DSM 44637, a genome-scale metabolic model of Amycolatopsis rubida DSM 44637. It holds 6 reactions and 12 genes.
The model file names no subsystems; reactions are grouped by the subsystem or pathway that their identifiers have in BiGG, VMH, KEGG or MetaCyc, so a group may be only a fragment of its pathway.

- H+ + Nicotinamide adenine dinucleotide phosphate - reduced + Succinic semialdehyde ⇌ Gamma-hydroxybutyrate + Nicotinamide adenine dinucleotide phosphate in the cytosol. Gamma-hydroxybutyrate dehydrogenase (NADPH) (EC 1.1.1.-, 1.1.1.), encoded by WP_093574882.1.
- Myo-Inositol + Nicotinamide adenine dinucleotide → H+ + Nicotinamide adenine dinucleotide - reduced + 2-Inosose in the cytosol. Inositol 2-dehydrogenase (EC 1.1.1.18), encoded by WP_067578618.1 or WP_093577217.1.
- Acetoacetate + Succinyl-CoA → Acetoacetyl-CoA + Succinate in the cytosol. 3-oxoacid CoA-transferase (Succinyl-CoA: acetoacetate) (EC 2.8.3.5), encoded by WP_093573610.1 or (WP_093573610.1 and WP_093573611.1) or (WP_093573610.1 and WP_093574809.1).
- Menaquinone 8 [cytosol] + Succinate [cytosol] + 2 H+ [periplasm] → Fumarate [cytosol] + 2 H+ [cytosol] + Menaquinol 8 [cytosol]. Fumarate reductase / succinate dehydrogenase (irreversible) (periplasmic, membrane potential dissipating), encoded by WP_093575036.1 and WP_093575037.1 and WP_093575038.1.
- ATP + Phosphate + Pyruvate → AMP + H+ + Phosphoenolpyruvate + Diphosphate in the cytosol. Pyruvate,phosphate dikinase. (EC 2.7.9.1), encoded by WP_093575287.1.
- CO2 + H2O + D-Ribulose 1,5-bisphosphate → 2 3-Phospho-D-glycerate + 2 H+ in the cytosol. Ribulose-bisphosphate carboxylase (EC 4.1.1.39), encoded by WP_043840309.1 and WP_043840311.1.

Genes: WP_093575036.1, WP_093575037.1, WP_093575038.1, WP_093574882.1, WP_067578618.1, WP_093577217.1, WP_093573610.1, WP_093573611.1, WP_093574809.1, WP_093575287.1, WP_043840309.1, WP_043840311.1